Arginine and proline metabolism in Vibrio natriegens NBRC 15636 = ATCC 14048 = DSM 759
Subsystem of model_VN_M9_vio-o2 (27410/group-assignment-2021-group_1_vibrio_natriegens_2021), a genome-scale metabolic model of Vibrio natriegens NBRC 15636 = ATCC 14048 = DSM 759. It holds 47 reactions and 43 genes.
The model file names no subsystems; reactions are grouped by the subsystem or pathway that their identifiers have in BiGG, VMH, KEGG or MetaCyc, so a group may be only a fragment of its pathway.

reaction | equation | compartment | EC | gene rule | PMID
ACODA: Acetylornithine deacetylase | N2-Acetyl-L-ornithine + H2O → Acetate + Ornithine | cytosol | 3.5.1.16 | WP_014233160.1 or WP_020333467.1 | -
OCBT: Ornithine carbamoyltransferase | Carbamoyl phosphate + Ornithine ⇌ L-Citrulline + H+ + Phosphate | cytosol | 2.1.3.3 | WP_020334483.1 | -
ARGSS: Argininosuccinate synthase | L-Aspartate + ATP + L-Citrulline → AMP + N(omega)-(L-Arginino)succinate + H+ + Diphosphate | cytosol | 6.3.4.5 | WP_014233156.1 or WP_014233157.1 | -
ARGSL: Argininosuccinate lyase | N(omega)-(L-Arginino)succinate ⇌ L-Arginine + Fumarate | cytosol | 4.3.2.1 | WP_014233156.1 | -
ARGDC: Arginine decarboxylase | L-Arginine + H+ → Agmatine + CO2 | cytosol | 4.1.1.19 | WP_024373026.1 | -
AGMT: Agmatinase | Agmatine + H2O → Putrescine + Urea | cytosol | 3.5.3.11 | WP_014233532.1 or WP_020333152.1 | -
PTRCTA: Putrescine Transaminase | 2-Oxoglutarate + Putrescine → 4-Aminobutanal + L-Glutamate | cytosol | 2.6.1.82 | WP_024373021.1 | -
ABUTD: Aminobutyraldehyde dehydrogenase | 4-Aminobutanal + H2O + Nicotinamide adenine dinucleotide → 4-Aminobutanoate + 2 H+ + Nicotinamide adenine dinucleotide - reduced | cytosol | 1.2.1.3 | WP_020335441.1 | -
ABTA: 4-aminobutyrate transaminase | 4-Aminobutanoate + 2-Oxoglutarate → L-Glutamate + Succinic semialdehyde | cytosol | 2.6.1.19 | WP_020335347.1 or WP_020336394.1 or WP_024373021.1 | -
ACGS: N-acetylglutamate synthase | Acetyl-CoA + L-Glutamate → N-Acetyl-L-glutamate + Coenzyme A + H+ | cytosol | 2.3.1.1 | WP_014232813.1 | -
ACGK: Acetylglutamate kinase | N-Acetyl-L-glutamate + ATP → N-Acetyl-L-glutamyl 5-phosphate + ADP | cytosol | 2.7.2.8 | WP_014233158.1 | -
AGPR: N-acetyl-g-glutamyl-phosphate reductase | N-Acetyl-L-glutamate 5-semialdehyde + Nicotinamide adenine dinucleotide phosphate + Phosphate ⇌ N-Acetyl-L-glutamyl 5-phosphate + H+ + Nicotinamide adenine dinucleotide phosphate - reduced | cytosol | 1.2.1.38 | WP_020334620.1 | -
ACOTA: Acetylornithine transaminase | N2-Acetyl-L-ornithine + 2-Oxoglutarate ⇌ N-Acetyl-L-glutamate 5-semialdehyde + L-Glutamate | cytosol | 2.6.1.11 | WP_014233192.1 or WP_024373021.1 | -
NACODA: N-acetylornithine deacetylase | N-Acetyl-L-glutamate 5-semialdehyde + H2O → Acetate + L-Glutamate 5-semialdehyde | cytosol | - | WP_014233160.1 or WP_020333467.1 | -
G5SADs: L-glutamate 5-semialdehyde dehydratase (spontaneous) | L-Glutamate 5-semialdehyde → 1-Pyrroline-5-carboxylate + H+ + H2O | cytosol | - | none (spontaneous) | -
P5CD: 1-pyrroline-5-carboxylate dehydrogenase | 1-Pyrroline-5-carboxylate + 2 H2O + Nicotinamide adenine dinucleotide → L-Glutamate + H+ + Nicotinamide adenine dinucleotide - reduced | cytosol | 1.5.1.12 | WP_020335027.1 or WP_024372956.1 | -
GLU5K: Glutamate 5-kinase | ATP + L-Glutamate → ADP + L-Glutamate 5-phosphate | cytosol | 2.7.2.11 | WP_014231006.1 | -
G5SD: Glutamate-5-semialdehyde dehydrogenase | L-Glutamate 5-phosphate + H+ + Nicotinamide adenine dinucleotide phosphate - reduced → L-Glutamate 5-semialdehyde + Nicotinamide adenine dinucleotide phosphate + Phosphate | cytosol | 1.2.1.41 | WP_020333697.1 | -
UNK3: 2-keto-4-methylthiobutyrate transamination | L-Glutamate + 2-keto-4-methylthiobutyrate → 2-Oxoglutarate + L-Methionine | cytosol | 2.6.1.5, 2.6.1.57 | WP_014230455.1 or WP_024372863.1 | -
SOTA: Succinylornithine transaminase | 2-Oxoglutarate + N2-Succinyl-L-ornithine → L-Glutamate + N2-Succinyl-L-glutamate 5-semialdehyde | cytosol | 2.6.1.81 | WP_014233192.1 | -
SGSAD: Succinylglutamic semialdehyde dehydrogenase | H2O + Nicotinamide adenine dinucleotide + N2-Succinyl-L-glutamate 5-semialdehyde → 2 H+ + Nicotinamide adenine dinucleotide - reduced + N2-Succinyl-L-glutamate | cytosol | 1.2.1.71 | WP_020336178.1 | -
SGDS: Succinylglutamate desuccinylase | H2O + N2-Succinyl-L-glutamate → L-Glutamate + Succinate | cytosol | 3.5.1.96 | WP_014231645.1 | -
P5CR: Pyrroline-5-carboxylate reductase | 1-Pyrroline-5-carboxylate + 2 H+ + Nicotinamide adenine dinucleotide phosphate - reduced → Nicotinamide adenine dinucleotide phosphate + L-Proline | cytosol | 1.5.1.2 | WP_020333888.1 or WP_020334000.1 | -
PROD2: Proline dehydrogenase | Flavin adenine dinucleotide oxidized + L-Proline → 1-Pyrroline-5-carboxylate + Flavin adenine dinucleotide reduced + H+ | cytosol | 1.5.99.8 | WP_020335027.1 or WP_024372956.1 | -
P5CRx: Pyrroline-5-carboxylate reductase(nadh) | 1-Pyrroline-5-carboxylate + 2 H+ + Nicotinamide adenine dinucleotide - reduced → Nicotinamide adenine dinucleotide + L-Proline | cytosol | 1.5.99.8 | WP_020333888.1 | -
SSALx: Succinate-semialdehyde dehydrogenase (NAD) | H2O + Nicotinamide adenine dinucleotide + Succinic semialdehyde → 2 H+ + Nicotinamide adenine dinucleotide - reduced + Succinate | cytosol | 1.2.1.24 | WP_014233917.1 or WP_020335229.1 | -
SSALy: Succinate-semialdehyde dehydrogenase (NADP) | H2O + Nicotinamide adenine dinucleotide phosphate + Succinic semialdehyde → 2 H+ + Nicotinamide adenine dinucleotide phosphate - reduced + Succinate | cytosol | 1.2.1.79 | WP_020335229.1 or WP_020336395.1 | -
SPMS: Spermidine synthase | S-Adenosylmethioninamine + Putrescine → 5-Methylthioadenosine + H+ + Spermidine | cytosol | 2.5.1.16 | - | -
MTAN: Methylthioadenosine nucleosidase | 5-Methylthioadenosine + H2O → 5-Methylthio-D-ribose + Adenine | cytosol | 3.2.2.9 | WP_014230819.1 | -
MTRK: 5-methylthioribose kinase | 5-Methylthio-D-ribose + ATP → ADP + H+ + 5-Methylthio-5-deoxy-D-ribose 1-phosphate | cytosol | 2.7.1.100 | - | -
MTRI: 5-methylthioribose-1-phosphate isomerase | 5-Methylthio-5-deoxy-D-ribose 1-phosphate ⇌ 5-Methylthio-5-deoxy-D-ribulose 1-phosphate | cytosol | 5.3.1.23 | - | -
MDRPD: 5-Methylthio-5-deoxy-D-ribulose 1-phosphate dehydratase | 5-Methylthio-5-deoxy-D-ribulose 1-phosphate → H2O + 2,3-diketo-5-methylthio-1-phosphopentane | cytosol | 4.2.1.109 | - | -
DKMPPD3: 2,3-diketo-5-methylthio-1-phosphopentane degradation reaction | 3 H2O + 2 Nicotinamide adenine dinucleotide + 2,3-diketo-5-methylthio-1-phosphopentane → Formate + 4 H+ + 2 Nicotinamide adenine dinucleotide - reduced + Phosphate + 2-keto-4-methylthiobutyrate | cytosol | - | - | -
GSPMDS: Glutathionylspermidine synthetase | ATP + Reduced glutathione + Spermidine → ADP + Glutathionylspermidine + H+ + Phosphate | cytosol | 6.3.1.8, 6.3.1.9 | WP_020332899.1 | -
GSPMDA: Glutathionylspermidine amidase | Glutathionylspermidine + H2O → Reduced glutathione + Spermidine | cytosol | 3.5.1.-, 3.5.1.78 | WP_020332899.1 | -
ARUH: L Arginine pyruvate transaminase | L-Arginine + Pyruvate ⇌ L-Alanine + 2-Oxoarginine | cytosol | 2.6.1.84 | WP_031334744.1 | -
OARGDC: Oxoarginine decarboxylase | H+ + 2-Oxoarginine → CO2 + 4-Guanidinobutanal | cytosol | 4.1.1.75 | - | -
GDBTALDH: 4 Guanidinobutanoate | H2O + Nicotinamide adenine dinucleotide + 4-Guanidinobutanal → 2 H+ + Nicotinamide adenine dinucleotide - reduced + 4 Guanidinobutanoate | cytosol | 1.2.1.54 | WP_020332833.1 | -
GUDBUTNAH: 4-Guanidinobutanoate amidinohydrolase | H2O + 4 Guanidinobutanoate → 4-Aminobutanoate + Urea | cytosol | 3.5.3.7 | - | -
AST: Arginine succinyltransferase | L-Arginine + Succinyl-CoA → Coenzyme A + H+ + N2-Succinyl-L-arginine | cytosol | 2.3.1.109 | WP_014233191.1 | -
SADH: Succinylarginine dihydrolase | 2 H+ + 2 H2O + N2-Succinyl-L-arginine → CO2 + 2 Ammonium + N2-Succinyl-L-ornithine | cytosol | 3.5.3.23 | - | -
ORNCD: Ornithine cyclodeaminase | Ornithine → Ammonium + L-Proline | cytosol | 4.3.1.12 | WP_014235037.1 or WP_024372791.1 | -
ORNDC: Ornithine Decarboxylase | H+ + Ornithine → CO2 + Putrescine | cytosol | 4.1.1.17 | WP_020333507.1 | -
ADMDC: Adenosylmethionine decarboxylase | S-Adenosyl-L-methionine + H+ → S-Adenosylmethioninamine + CO2 | cytosol | 4.1.1.50 | - | -
AMPTASEPG: Aminopeptidase (pro-gly) | H2O + L-Prolinylglycine → Glycine + L-Proline | cytosol | - | WP_014230936.1 or WP_020333304.1 or WP_020333696.1 or WP_020334476.1 | -
ARGDCpp: Arginine decarboxylase | L-Arginine + H+ → Agmatine + CO2 | periplasm | 4.1.1.19 | WP_024373026.1 | -
CBPS: Carbamoyl-phosphate synthase (glutamine-hydrolysing) | 2 ATP + L-Glutamine + H2O + Bicarbonate → 2 ADP + Carbamoyl phosphate + L-Glutamate + 2 H+ + Phosphate | cytosol | 6.3.5.5 | WP_014230812.1 or WP_014230813.1 or (WP_014230812.1 and WP_014230813.1) | -

Genes: WP_020335347.1, WP_020336394.1, WP_024373021.1, WP_020335441.1, WP_014233158.1, WP_014232813.1, WP_014233160.1, WP_020333467.1, WP_014233192.1, WP_014233532.1, WP_020333152.1, WP_020334620.1, WP_014230936.1, WP_020333304.1, WP_020333696.1, WP_020334476.1, WP_024373026.1, WP_014233156.1, WP_014233157.1, WP_031334744.1, WP_014233191.1, WP_014230812.1, WP_014230813.1, WP_020333697.1, WP_020332833.1, WP_014231006.1, WP_020332899.1, WP_014230819.1, WP_020334483.1, WP_014235037.1, WP_024372791.1, WP_020333507.1, WP_020335027.1, WP_024372956.1, WP_020333888.1, WP_020334000.1, WP_014231645.1, WP_020336178.1, WP_014233917.1, WP_020335229.1, WP_020336395.1, WP_014230455.1, WP_024372863.1